Organism: Fragaria vesca
Source: MapMan bin assignment (PLAZA 5.0)

Genes assigned to this bin (1):
- FvH4_4g25550

MapMan bin: Cell wall organisation > hemicellulose > arabinogalactan > biosynthesis > beta-1,3-arabinofuranosyltransferase (RAY)
Identifier: 21.2.5.1.4
Parent bin: Cell wall organisation > hemicellulose > arabinogalactan > biosynthesis
